Organism: Mycobacterium uberis. Proteins placed by automatic annotation (unreviewed entries).

Sub-pathway: (S)-dihydroorotate from bicarbonate
Step 1 of 3: carbamoyl-phosphate synthase (glutamine-hydrolyzing) (EC 6.3.5.5); glutaminase (EC 3.5.1.2). Genes: carA (MUBE_10775, A0A3E1HFE2)
  hydrogencarbonate + L-glutamine + 2 ATP + H2O = carbamoyl phosphate + L-glutamate + 2 ADP + phosphate + 2 H(+) [RHEA:18633]
  L-glutamine + H2O = L-glutamate + NH4(+) [RHEA:15889]
Step 1 of 3: carbamoyl-phosphate synthase (glutamine-hydrolyzing) (EC 6.3.5.5); carbamoyl-phosphate synthase (ammonia) (EC 6.3.4.16). Genes: carB (MUBE_10770, A0A3E1HFA2)
  hydrogencarbonate + L-glutamine + 2 ATP + H2O = carbamoyl phosphate + L-glutamate + 2 ADP + phosphate + 2 H(+) [RHEA:18633]
  hydrogencarbonate + NH4(+) + 2 ATP = carbamoyl phosphate + 2 ADP + phosphate + 2 H(+) [RHEA:18029]
Step 2 of 3: aspartate carbamoyltransferase (EC 2.1.3.2). Genes: pyrB (MUBE_10790, A0A3E1HFG6)
  carbamoyl phosphate + L-aspartate = N-carbamoyl-L-aspartate + phosphate + H(+) [RHEA:20013]
Step 3 of 3: dihydroorotase (EC 3.5.2.3). Genes: pyrC (MUBE_10785, A0A3E1HFN8)
  (S)-dihydroorotate + H2O = N-carbamoyl-L-aspartate + H(+) [RHEA:24296]

Sub-pathway: orotate from (S)-dihydroorotate (quinone route)
Step 1 of 1: dihydroorotate dehydrogenase (quinone) (EC 1.3.5.2). Genes: pyrD (MUBE_14810, A0A3E1HBH5)
  (S)-dihydroorotate + a quinone = orotate + a quinol [RHEA:30187]

Sub-pathway: UMP from orotate
Step 1 of 2: orotate phosphoribosyltransferase (EC 2.4.2.10). Genes: pyrE (MUBE_12315, A0A3E1HE27)
  orotidine 5'-phosphate + diphosphate = orotate + 5-phospho-alpha-D-ribose 1-diphosphate [RHEA:10380]
Step 2 of 2: orotidine-5'-phosphate decarboxylase (EC 4.1.1.23). Genes: pyrF (MUBE_10765, A0A3E1HFC5)
  orotidine 5'-phosphate + H(+) = UMP + CO2 [RHEA:11596]

Pathway: UMP biosynthesis via de novo pathway (pyrimidine metabolism) in Mycobacterium uberis.
